Organism: Macaca mulatta

Ligands in cell-cell communication lists:
- GNRH1 (Progonadoliberin-1 (Fragment)): listed by ConnectomeDB2025; inferred from the human pair; PMID 17452338
- GNRH2 (Progonadoliberin-2): listed by ConnectomeDB2025; inferred from the human pair; PMID 17942747, 19638591

Receptor: GNRHR
Protein name: Gonadotropin-releasing hormone receptor (Fragment)